Clusters of the STRING functional association network
Organism: Mixia osmundae IAM 14324

Putative NAD(P)-binding, and Protoporphyrinogen IX metabolic process: Mo00461, Mo00704, Mo03701, Mo05484, Mo05584
Fatty acid beta-oxidation, and Valine, leucine and isoleucine degradation: Mo00152, Mo00568, Mo00412, Mo00530, Mo00861, Mo00902, Mo00975, Mo01428, Mo01435, Mo01889, Mo01953, Mo02110, Mo02190, Mo02192, Mo02236, Mo02245, Mo02288, Mo02353, Mo02398, Mo02484, Mo02574, Mo02909, Mo03015, Mo03150, Mo03239, Mo03432, Mo03477, Mo03574, Mo03587, Mo03978, Mo03836, Mo03950, Mo04018, Mo04232, Mo04371, Mo04640, Mo04744, Mo05111, Mo05220, Mo05303, Mo05669, Mo05965, Mo06462, Mo06472, Mo06663, Mo06702
Fatty acid beta-oxidation, and Valine, leucine and isoleucine degradation: Mo00152, Mo00568, Mo00530, Mo00861, Mo00902, Mo00975, Mo01428, Mo01435, Mo01889, Mo01953, Mo02192, Mo02236, Mo02288, Mo02353, Mo02398, Mo02574, Mo02909, Mo03015, Mo03150, Mo03239, Mo03432, Mo03477, Mo03574, Mo03587, Mo03978, Mo03836, Mo04018, Mo04232, Mo04371, Mo04640, Mo04744, Mo05111, Mo05220, Mo05303, Mo05669, Mo05965, Mo06462, Mo06472, Mo06663, Mo06702
Fatty acid beta-oxidation, and Branched-chain amino acid catabolic process: Mo00568, Mo00861, Mo00902, Mo00975, Mo01428, Mo01889, Mo01953, Mo02192, Mo02236, Mo02288, Mo02353, Mo02574, Mo02909, Mo03015, Mo03150, Mo03239, Mo03432, Mo03477, Mo03587, Mo03978, Mo03836, Mo04232, Mo04371, Mo04640, Mo05111, Mo05220, Mo05303, Mo05965, Mo06462, Mo06472, Mo06663, Mo06702
Fatty acid beta-oxidation, and Leucine catabolic process: Mo00568, Mo00861, Mo00902, Mo00975, Mo01428, Mo01889, Mo01953, Mo02192, Mo02236, Mo02353, Mo02574, Mo02909, Mo03432, Mo03477, Mo03587, Mo03978, Mo03836, Mo04371, Mo04640, Mo05111, Mo05220, Mo05303, Mo05965, Mo06462, Mo06472, Mo06663, Mo06702
Fatty acid beta-oxidation, and Leucine catabolic process: Mo00568, Mo00902, Mo01428, Mo01889, Mo01953, Mo02192, Mo02353, Mo03432, Mo03477, Mo03587, Mo03978, Mo04371, Mo04640, Mo05111, Mo05220, Mo05303, Mo05965, Mo06462, Mo06663, Mo06702
Fatty acid beta-oxidation: Mo00902, Mo01889, Mo02353, Mo03432, Mo03587, Mo03978, Mo04640, Mo05220, Mo06462, Mo06663
Acyl-CoA oxidase, and Acyl-CoA dehydrogenase, conserved site: Mo00902, Mo01889, Mo02353, Mo05220, Mo06462
Stress-activated MAPK cascade: Mo01635, Mo03369, Mo04041, Mo05001, Mo05290
Synthesis and degradation of ketone bodies, and 3-hydroxyacyl-CoA dehydrogenase: Mo00568, Mo01953, Mo02192, Mo04371, Mo05111, Mo05965
Aldehyde dehydrogenase, cysteine active site, and 3-hydroxyisobutyrate dehydrogenase-related, conserved site: Mo02288, Mo03015, Mo03150, Mo03239, Mo04232
Electron transfer flavoprotein domain, and Electron-transferring-flavoprotein dehydrogenase activity: Mo00152, Mo02398, Mo03574, Mo04744, Mo05669
Protein import into peroxisome matrix, and Beta-oxidation of pristanoyl-CoA: Mo00066, Mo00230, Mo00775, Mo01076, Mo01603, Mo01768, Mo02262, Mo02604, Mo02934, Mo03377, Mo03776, Mo03883, Mo04328, Mo04620, Mo04929, Mo05069, Mo05143, Mo05521, Mo06300
Protein import into peroxisome matrix, and Myristoyltransferase activity: Mo00066, Mo00775, Mo01076, Mo01603, Mo01768, Mo02604, Mo02934, Mo03377, Mo03776, Mo03883, Mo04620, Mo05143, Mo05521, Mo06300
Protein import into peroxisome matrix, and Myristoyltransferase activity: Mo00066, Mo01603, Mo02934, Mo03377, Mo03776, Mo04620, Mo05521
Mixed, incl. Fatty acid synthase activity, and 4-phosphopantetheinyl transferase domain: Mo00697, Mo01288, Mo03041, Mo03076, Mo03578, Mo03934, Mo04204, Mo06677
Mixed, incl. GroES-like superfamily, and RA biosynthesis pathway: Mo00052, Mo00325, Mo00503, Mo00536, Mo00745, Mo00762, Mo00829, Mo01112, Mo01147, Mo01294, Mo01604, Mo01689, Mo01702, Mo01890, Mo01969, Mo02082, Mo02502, Mo02504, Mo02711, Mo02839, Mo02867, Mo03092, Mo03480, Mo03497, Mo03596, Mo03962, Mo04118, Mo04905, Mo04928, Mo05123, Mo05170, Mo05393, Mo05428, Mo05463, Mo05629, Mo05757, Mo06485, Mo06648, Mo06755
Mixed, incl. GroES-like superfamily, and RA biosynthesis pathway: Mo00052, Mo00325, Mo00503, Mo00536, Mo00745, Mo00762, Mo00829, Mo01112, Mo01147, Mo01294, Mo01604, Mo01689, Mo01702, Mo01890, Mo02082, Mo02502, Mo02711, Mo02839, Mo02867, Mo03092, Mo03497, Mo03596, Mo03962, Mo04118, Mo04905, Mo04928, Mo05123, Mo05170, Mo05393, Mo05428, Mo05629, Mo06485, Mo06648, Mo06755
Myogenesis, and Signalling to ERK5: Mo00013, Mo03063, Mo04661, Mo04894, Mo06057
Mixed, incl. Fructose metabolism, and SUMOylation of transcription cofactors: Mo00052, Mo00325, Mo00503, Mo00536, Mo00745, Mo00762, Mo01112, Mo01147, Mo01294, Mo01604, Mo01689, Mo01702, Mo01890, Mo02082, Mo02711, Mo02839, Mo03092, Mo03497, Mo04118, Mo04905, Mo04928, Mo05123, Mo05170, Mo05393, Mo05428, Mo05629, Mo06485, Mo06755
Mixed, incl. Fructose metabolism, and Alcohol dehydrogenase (NAD+) activity: Mo00052, Mo00325, Mo00536, Mo00745, Mo01112, Mo01147, Mo01294, Mo01604, Mo01689, Mo01702, Mo01890, Mo02082, Mo02711, Mo02839, Mo03092, Mo03497, Mo04118, Mo04905, Mo04928, Mo05123, Mo05170, Mo05393, Mo06485
Mixed, incl. Fructose metabolism, and Alcohol dehydrogenase (NAD+) activity: Mo00536, Mo00745, Mo01112, Mo01294, Mo01604, Mo01689, Mo01890, Mo02082, Mo02711, Mo02839, Mo03092, Mo03497, Mo04905, Mo04928, Mo05123, Mo05170, Mo05393, Mo06485
Mixed, incl. Alcohol dehydrogenase (NAD+) activity, and Aldehyde dehydrogenase (NAD+) activity: Mo00536, Mo00745, Mo01112, Mo01689, Mo02082, Mo02711, Mo02839, Mo03497, Mo04905, Mo04928, Mo05123, Mo05170, Mo06485
Iron-type alcohol dehydrogenase-like, and Alcohol dehydrogenase (NAD+) activity: Mo00745, Mo01689, Mo02711, Mo02839, Mo05123
Fructose biosynthesis, and Alditol catabolic process: Mo01294, Mo01604, Mo01890, Mo03092, Mo05393
Mixed, incl. Glucan exo-1,3-beta-glucosidase activity, and Aflatoxin metabolic process: Mo00282, Mo00692, Mo01063, Mo01163, Mo01237, Mo01827, Mo02812, Mo03822, Mo04050, Mo04702, Mo05151, Mo05631, Mo05732, Mo06200, Mo06491
Mixed, incl. VEGFR2 mediated cell proliferation, and Negative regulation of glycogen metabolic process: Mo00592, Mo01810, Mo02510, Mo04604, Mo05427, Mo05494
Glucan exo-1,3-beta-glucosidase activity, and Gfo/Idh/MocA-like oxidoreductase, N-terminal: Mo00282, Mo00692, Mo01237, Mo01827, Mo04050, Mo05631, Mo05732, Mo06200
Tetrahydrobiopterin metabolic process, and Glucosidase II beta subunit-like protein: Mo01063, Mo02812, Mo03822, Mo04702, Mo06491
Mixed, incl. The retinoid cycle in cones (daylight vision), and CRAL-TRIO lipid binding domain: Mo00500, Mo00718, Mo01210, Mo02071, Mo02904, Mo03688, Mo04411, Mo04549, Mo04680, Mo05196, Mo05454, Mo06576
Estrogen biosynthesis, and CRAL-TRIO lipid binding domain: Mo01210, Mo02904, Mo04411, Mo04549, Mo04680, Mo06576
Mixed, incl. Alcohol dehydrogenase-like, N-terminal, and Copper amine oxidase: Mo00748, Mo00882, Mo01107, Mo01618, Mo02078, Mo02277, Mo03487, Mo04231, Mo04419, Mo05457, Mo05721, Mo05841, Mo06429, Mo06550
Mixed, incl. NADPH binding, and Copper amine oxidase: Mo02078, Mo02277, Mo03487, Mo05721, Mo05841
Formaldehyde metabolic process, and Midbody: Mo01107, Mo01618, Mo04419, Mo05457, Mo06550
Mixed, incl. Cytochrome P450 - arranged by substrate type, and Mediator complex: Mo00009, Mo00075, Mo00332, Mo00594, Mo00663, Mo01146, Mo01328, Mo01470, Mo02029, Mo02100, Mo02113, Mo02276, Mo02285, Mo02971, Mo02986, Mo03064, Mo03093, Mo03199, Mo03363, Mo03449, Mo03479, Mo03706, Mo03769, Mo03906, Mo03936, Mo04278, Mo04423, Mo04501, Mo04710, Mo04802, Mo04830, Mo04976, Mo05153, Mo05301, Mo05505, Mo05548, Mo05549, Mo05607, Mo06269, Mo06315, Mo06318, Mo06332, Mo06000, Mo06034, Mo06117, Mo06116, Mo06432, Mo06449, Mo06530, Mo06564, Mo06743, Mo06781
Mixed, incl. Mediator complex, and Cytochrome P450 - arranged by substrate type: Mo00009, Mo00075, Mo00332, Mo00594, Mo00663, Mo01146, Mo01328, Mo01470, Mo02029, Mo02100, Mo02113, Mo02276, Mo02285, Mo02971, Mo03064, Mo03093, Mo03199, Mo03363, Mo03449, Mo03479, Mo03706, Mo03769, Mo03936, Mo04278, Mo04423, Mo04501, Mo04710, Mo04830, Mo04976, Mo05153, Mo05505, Mo05548, Mo05549, Mo05607, Mo06269, Mo06315, Mo06318, Mo06332, Mo06000, Mo06034, Mo06116, Mo06432, Mo06449, Mo06530, Mo06564, Mo06743
Mediator complex, and Cytochrome P450: Mo00075, Mo00332, Mo00594, Mo01146, Mo01470, Mo02113, Mo02971, Mo03064, Mo03093, Mo03363, Mo03479, Mo03769, Mo04278, Mo04423, Mo04501, Mo04830, Mo05153, Mo05505, Mo05548, Mo05549, Mo06269, Mo06318, Mo06000, Mo06116, Mo06449, Mo06743
Mediator complex, and RNA polymerase II CTD heptapeptide repeat kinase activity: Mo00075, Mo00332, Mo00594, Mo01146, Mo01470, Mo02113, Mo02971, Mo03064, Mo03363, Mo03769, Mo04278, Mo04501, Mo04830, Mo05153, Mo05505, Mo05548, Mo05549, Mo06269, Mo06318, Mo06000
Mediator complex: Mo00075, Mo00594, Mo01146, Mo01470, Mo02113, Mo02971, Mo03363, Mo03769, Mo04278, Mo04830, Mo05153, Mo05505, Mo05548, Mo05549, Mo06318
Mediator complex: Mo00075, Mo00594, Mo01146, Mo02113, Mo02971, Mo03363, Mo04278, Mo04830, Mo05153, Mo05505
